Organism: Sphingomonas alpina. Proteins placed by automatic annotation (unreviewed entries).

Sub-pathway: D-ribose 5-phosphate from beta-D-ribopyranose
Step 2 of 2: ribokinase (EC 2.7.1.15). Genes: rbsK (H3Z74_06615, A0A7H0LME9)
  D-ribose + ATP = D-ribose 5-phosphate + ADP + H(+) [RHEA:13697]

Pathway: D-ribose degradation (carbohydrate metabolism) in Sphingomonas alpina.
